Organism: Camellia fraterna. Proteins placed by automatic annotation (unreviewed entries).

Other members. Genes: Lox (A0A4P8L712)

Pathway: oxylipin biosynthesis (lipid metabolism) in Camellia fraterna.
